Anaplerotic Reactions in Pseudomonas indica NBRC 103045
Subsystem of EMBL GEMs Pseudomonas indica NBRC 103045, a genome-scale metabolic model of Pseudomonas indica NBRC 103045. It holds 6 reactions and 7 genes.
The model file names no subsystems; reactions are grouped by the subsystem or pathway that their identifiers have in BiGG, VMH, KEGG or MetaCyc, so a group may be only a fragment of its pathway.

1. Isocitrate lyase, EC 4.1.3.1
   Isocitrate => Glyoxylate + Succinate  (cytosol)
   Genes: WP_084335256.1

2. Malate synthase, EC 2.3.3.9
   Acetyl-CoA + Glyoxylate + H2O => CoA + H+ + L-Malate  (cytosol)
   Genes: WP_084333525.1 or WP_084336042.1

3. Malic enzyme (NAD), EC 1.1.1.39
   L-Malate + NAD+ => CO2 + NADH + Pyruvate  (cytosol)
   Genes: WP_084332916.1

4. Inorganic diphosphatase, EC 3.6.1.1
   H2O + Diphosphate => H+ + 2 Phosphate  (cytosol)
   Genes: WP_084339512.1

5. Phosphoenolpyruvate carboxylase, EC 4.1.1.31
   CO2 + H2O + Phosphoenolpyruvate => H+ + Oxaloacetate + Phosphate  (cytosol)
   Genes: WP_084336792.1

6. Phosphoenolpyruvate carboxykinase, EC 4.1.1.49
   ATP + Oxaloacetate => ADP + CO2 + Phosphoenolpyruvate  (cytosol)
   Genes: WP_084333058.1

Genes: WP_084335256.1, WP_084333525.1, WP_084336042.1, WP_084332916.1, WP_084339512.1, WP_084336792.1, WP_084333058.1